# PGSC0003DMG400029483 targets

Organism: Solanum tuberosum
Source: PlantRegMap
Method: promoter motif matches that lie in conserved elements or pass the FunTFBS conservation filter

Targets with a functional binding site (FunTFBS) (35):
PGSC0003DMG400000546, PGSC0003DMG400000574, PGSC0003DMG400000777, PGSC0003DMG400000985, PGSC0003DMG400002484, PGSC0003DMG400002581, PGSC0003DMG400002824, PGSC0003DMG400004284, PGSC0003DMG400004649, PGSC0003DMG400005550, PGSC0003DMG400008077, PGSC0003DMG400008224, PGSC0003DMG400008266, PGSC0003DMG400008372, PGSC0003DMG400009108, PGSC0003DMG400009124, PGSC0003DMG400010113, PGSC0003DMG400011944, PGSC0003DMG400012215, PGSC0003DMG400015342, PGSC0003DMG400015413, PGSC0003DMG400015561, PGSC0003DMG400016216, PGSC0003DMG400018115, PGSC0003DMG400019702,
PGSC0003DMG400021582, PGSC0003DMG400022596, PGSC0003DMG400027390, PGSC0003DMG400028641, PGSC0003DMG400032133, PGSC0003DMG400039062, PGSC0003DMG400041311, PGSC0003DMG400046096, PGSC0003DMG401002888, PGSC0003DMG401026981

Targets with a motif in a conserved element (117):
PGSC0003DMG400002108, PGSC0003DMG400035665, PGSC0003DMG400026936, PGSC0003DMG400009109, PGSC0003DMG400003960, PGSC0003DMG400006450, PGSC0003DMG400015927, PGSC0003DMG400006975, PGSC0003DMG400027090, PGSC0003DMG400013474, PGSC0003DMG400019340, PGSC0003DMG400016629, PGSC0003DMG400004670, PGSC0003DMG400008908, PGSC0003DMG400019207, PGSC0003DMG400029591, PGSC0003DMG400008854, PGSC0003DMG400017398, PGSC0003DMG400015441, PGSC0003DMG400018280, PGSC0003DMG400029727, PGSC0003DMG400012193, PGSC0003DMG400009302, PGSC0003DMG400025263, PGSC0003DMG400035814,
PGSC0003DMG400012326, PGSC0003DMG400028559, PGSC0003DMG400009378, PGSC0003DMG400023990, PGSC0003DMG400016719, PGSC0003DMG400008195, PGSC0003DMG400015760, PGSC0003DMG400020651, PGSC0003DMG400015319, PGSC0003DMG400004459, PGSC0003DMG400024120, PGSC0003DMG400015661, PGSC0003DMG400031129, PGSC0003DMG400019510, PGSC0003DMG400009147, PGSC0003DMG400009233, PGSC0003DMG403019589, PGSC0003DMG400016419, PGSC0003DMG400007067, PGSC0003DMG400022709, PGSC0003DMG400019351, PGSC0003DMG400002663, PGSC0003DMG400024032, PGSC0003DMG400018548, PGSC0003DMG400021195,
PGSC0003DMG400006140, PGSC0003DMG400009892, PGSC0003DMG400027575, PGSC0003DMG400001684, PGSC0003DMG400013232, PGSC0003DMG400002026, PGSC0003DMG400004742, PGSC0003DMG400016480, PGSC0003DMG400030527, PGSC0003DMG400015492, PGSC0003DMG400008461, PGSC0003DMG400032251, PGSC0003DMG400004801, PGSC0003DMG400013384, PGSC0003DMG400018830, PGSC0003DMG400023363, PGSC0003DMG400010422, PGSC0003DMG400025666, PGSC0003DMG400003103, PGSC0003DMG400022832, PGSC0003DMG400022851, BEL5, PGSC0003DMG400008203, PGSC0003DMG400013579, PGSC0003DMG400024659,
PGSC0003DMG400008824, PGSC0003DMG400004892, PGSC0003DMG400008916, PGSC0003DMG400016443, PGSC0003DMG400020383, BBX22, PGSC0003DMG400027562, PGSC0003DMG400021750, PGSC0003DMG400003009, PGSC0003DMG400018640, PGSC0003DMG400004854, PGSC0003DMG400002592, PGSC0003DMG400000395, PGSC0003DMG400018738, PGSC0003DMG400031075, PGSC0003DMG400029552, PGSC0003DMG400003061, PGSC0003DMG400013335, PGSC0003DMG400030949, PGSC0003DMG400008921, PGSC0003DMG400019408, PGSC0003DMG400008205, PGSC0003DMG400020937, PGSC0003DMG400027734, PGSC0003DMG400032113,
PGSC0003DMG400010080, PGSC0003DMG400021198, PGSC0003DMG400010157, PGSC0003DMG400022817, PGSC0003DMG400014494, PGSC0003DMG400000572, PGSC0003DMG400024514, PGSC0003DMG400027858, PGSC0003DMG400025836, PGSC0003DMG400028336, PGSC0003DMG400004921, PGSC0003DMG401008965, PGSC0003DMG400020619, PGSC0003DMG400005073, PGSC0003DMG400007195, PGSC0003DMG401014197, PGSC0003DMG400003075
